PGSC0003DMG400008712 targets
Solanum tuberosum, PlantRegMap

Method: promoter motif matches that lie in conserved elements or pass the FunTFBS conservation filter

Targets with a functional binding site (FunTFBS) (14):
PGSC0003DMG400002609, PGSC0003DMG400009544, PGSC0003DMG400014902, PGSC0003DMG400015631, PGSC0003DMG400021102, PGSC0003DMG400024773, PGSC0003DMG400026404, PGSC0003DMG400027025, PGSC0003DMG400027475, PGSC0003DMG400034692, PGSC0003DMG400035561, PGSC0003DMG400037575, PGSC0003DMG401018402, PGSC0003DMG402005074

Targets with a motif in a conserved element (54):
PGSC0003DMG400030347, PGSC0003DMG401007298, PGSC0003DMG401001531, PGSC0003DMG400005899, PGSC0003DMG400000546, PGSC0003DMG400017230, PGSC0003DMG401017024, PGSC0003DMG400025861, PGSC0003DMG400022210, PGSC0003DMG400046928, PGSC0003DMG400015772, PGSC0003DMG401014476, PGSC0003DMG400027024, PGSC0003DMG400019618, PGSC0003DMG400012596, PGSC0003DMG400039862, PGSC0003DMG402017024, PGSC0003DMG400013132, PGSC0003DMG400007090, PGSC0003DMG403008332, PGSC0003DMG400000545, PGSC0003DMG401022480, PGSC0003DMG400000797, PGSC0003DMG400028194, PGSC0003DMG402024031,
PGSC0003DMG400025396, PGSC0003DMG400005538, PGSC0003DMG400025924, PGSC0003DMG400042351, PGSC0003DMG400016477, PGSC0003DMG400018092, PGSC0003DMG400010532, PGSC0003DMG400003525, PGSC0003DMG400021829, PGSC0003DMG400020681, PGSC0003DMG400007152, PGSC0003DMG400013366, PGSC0003DMG400005672, PGSC0003DMG400003424, PGSC0003DMG400001215, PGSC0003DMG400017297, PGSC0003DMG400002789, PGSC0003DMG400004701, PGSC0003DMG400025091, PGSC0003DMG400000547, PGSC0003DMG400016339, PGSC0003DMG400036895, PGSC0003DMG400011271, PGSC0003DMG400019872, PGSC0003DMG400044305,
PGSC0003DMG400031738, PGSC0003DMG400000846, PGSC0003DMG400042318, PGSC0003DMG400021217
